S-adenosylmethioninamine biosynthesis in Rubrimonas cliftonensis

Class: Amine and polyamine biosynthesis. Proteins placed by automatic annotation (unreviewed entries).

Sub-pathway: S-adenosylmethioninamine from S-adenosyl-L-methionine
Step 1 of 1: adenosylmethionine decarboxylase (EC 4.1.1.50). Genes: speH (SAMN05444370_111121, A0A1H4DZA0)
  S-adenosyl-L-methionine + H(+) = S-adenosyl 3-(methylsulfanyl)propylamine + CO2 [RHEA:15981]
